Riboflavin biosynthesis in Pandoraea terrae

Class: Cofactor biosynthesis. Proteins placed by automatic annotation (unreviewed entries).

Sub-pathway: 2-hydroxy-3-oxobutyl phosphate from D-ribulose 5-phosphate
Step 1 of 1: 3,4-dihydroxy-2-butanone-4-phosphate synthase (EC 4.1.99.12). Genes: ribB (PTE30175_00059, A0A5E4RBL7), ribB (PTE30175_03741, A0A5E4XF44), ribB (PTE30175_05590, A0A5E4ZHA4)
  D-ribulose 5-phosphate = (2S)-2-hydroxy-3-oxobutyl phosphate + formate + H(+) [RHEA:18457]

Sub-pathway: 5-amino-6-(D-ribitylamino)uracil from GTP
Step 2 of 4: diaminohydroxyphosphoribosylaminopyrimidine deaminase (EC 3.5.4.26); 5-amino-6-(5-phosphoribosylamino)uracil reductase (EC 1.1.1.193). Genes: PTE30175_00066 (A0A5E4RAD2)
  2,5-diamino-6-hydroxy-4-(5-phosphoribosylamino)-pyrimidine + H2O + H(+) = 5-amino-6-(5-phospho-D-ribosylamino)uracil + NH4(+) [RHEA:21868]
  5-amino-6-(5-phospho-D-ribitylamino)uracil + NADP(+) = 5-amino-6-(5-phospho-D-ribosylamino)uracil + NADPH + H(+) [RHEA:17845]

Sub-pathway: riboflavin from 2-hydroxy-3-oxobutyl phosphate and 5-amino-6-(D-ribitylamino)uracil
Step 1 of 2: 6,7-dimethyl-8-ribityllumazine synthase (EC 2.5.1.78). Genes: ribH (PTE30175_00058, A0A5E4RCD5)
  (2S)-2-hydroxy-3-oxobutyl phosphate + 5-amino-6-(D-ribitylamino)uracil = 6,7-dimethyl-8-(1-D-ribityl)lumazine + phosphate + 2 H2O + H(+) [RHEA:26152]
